PpGpp biosynthesis in Propioniferax innocua

Class: Purine metabolism. Proteins placed by automatic annotation (unreviewed entries).

Sub-pathway: ppGpp from GTP
Step 1 of 2: GTP diphosphokinase (EC 2.7.6.5). Genes: FB460_0189 (A0A542ZPY4)
  GTP + ATP = guanosine 3'-diphosphate 5'-triphosphate + AMP [RHEA:22088]
